A KEGG organism pathway
Organism: Halalkalibacterium halodurans (Prokaryotes > Bacteria > Bacilli > Halalkalibacterium)
Derived from the reference map by orthology, which does not show that the pathway is active here.

Reaction sequence 1 (genes listed for only part of it)
(1) D-Glucose 1-phosphate => UDP-glucose. UTP + D-Glucose 1-phosphate <=> Diphosphate + UDP-glucose (R00289, EC 2.7.7.9). Catalysed by UTP--glucose-1-phosphate uridylyltransferase: BH2303, BH3652, gtaB (BH3717).
(2) UDP-glucose => Amylose. Reaction R00292. No gene is listed for this step.
(3) From the substrate of step 1: D-Glucose 1-phosphate => ADP-glucose. ATP + D-Glucose 1-phosphate <=> Diphosphate + ADP-glucose (R00948, EC 2.7.7.27). Catalysed by glucose-1-phosphate adenylyltransferase: glgC (BH1087), glgD (BH1086).
(4) ADP-glucose => Amylose. ADP-glucose + Amylose <=> ADP + Amylose (R02421, EC 2.4.1.21). Catalysed by starch synthase: glgA (BH1085).
(5) Amylose <=> Starch (R02110, EC 2.4.1.18). Catalysed by 1,4-alpha-glucan branching enzyme: BH1415.

Reaction sequence 2
(1) Starch => D-Glucose 1-phosphate. Starch + Orthophosphate <=> Amylose + D-Glucose 1-phosphate (R02111, EC 2.4.1.1). Catalysed by glycogen phosphorylase: glgP (BH1084); pullulanase: amyX (BH3264), BH3697.
(2) D-Glucose 1-phosphate <=> D-Glucose 6-phosphate (R08639, EC 5.4.2.2). Catalysed by phosphoglucomutase: BH1106.

Further reactions
  D-Glucose => D-Glucose 6-phosphate. ATP + D-Glucose <=> ADP + D-Glucose 6-phosphate (R00299, EC 2.7.1.2). Catalysed by glucokinase: BH0797, glk (BH1425).
  beta-D-Glucose 1-phosphate <=> D-Glucose 6-phosphate (R11310, EC 5.4.2.6). Catalysed by beta-phosphoglucomutase: BH3864.
  D-Glucose 6-phosphate <=> D-Fructose 6-phosphate (R00771, EC 5.3.1.9). Catalysed by glucose-6-phosphate isomerase: pgi (BH3343).
  alpha,alpha'-Trehalose 6-phosphate => D-Glucose + D-Glucose 6-phosphate. H2O + alpha,alpha'-Trehalose 6-phosphate <=> D-Glucose + D-Glucose 6-phosphate (R00837, EC 3.2.1.93). Catalysed by trehalose-6-phosphate hydrolase: treA (BH0872).
  alpha,alpha-Trehalose => alpha,alpha'-Trehalose 6-phosphate. alpha,alpha-Trehalose + Protein N(pi)-phospho-L-histidine <=> alpha,alpha'-Trehalose 6-phosphate + Protein histidine (R02780, EC 2.7.1.201). Catalysed by sugar PTS system EIIA component: BH1515; trehalose PTS system EIIBC or EIIBCA component: BH2216.
  Cellobiose => D-Glucose. Cellobiose + H2O <=> 2 D-Glucose (R00306, EC 3.2.1.21). Catalysed by beta-glucosidase: BH1908; beta-glucosidase: bglA (BH1923).
  Cellobiose => 6-Phospho-beta-D-glucosyl-(1,4)-D-glucose. Protein N(pi)-phospho-L-histidine + Cellobiose <=> Protein histidine + 6-Phospho-beta-D-glucosyl-(1,4)-D-glucose (R11172, EC 2.7.1.205). Catalysed by cellobiose PTS system EIIA component: BH3920, BH0910; cellobiose PTS system EIIB component: BH3921, BH0909; cellobiose PTS system EIIC component: BH0911, BH3919.
  6-Phospho-beta-D-glucosyl-(1,4)-D-glucose => D-Glucose 6-phosphate + D-Glucose. 6-Phospho-beta-D-glucosyl-(1,4)-D-glucose + H2O <=> D-Glucose + D-Glucose 6-phosphate (R00839, EC 3.2.1.86). Catalysed by 6-phospho-beta-glucosidase: licH (BH0183), BH0912; 6-phospho-beta-glucosidase: BH3918, gblH (BH0596).
  Cellulose => Cellodextrin. Cellulose + H2O <=> Cellulose + Cellodextrin (R11307, EC 3.2.1.4). Catalysed by endoglucanase: BH0603.
  Cellodextrin => Cellobiose + D-Glucose. Cellodextrin + (n-2) H2O <=> (n-2) D-Glucose + Cellobiose (R02887, EC 3.2.1.21). Catalysed by beta-glucosidase: BH1908; beta-glucosidase: bglA.
  Cellodextrin <=> Cellobiose (R11308, EC 3.2.1.4). Catalysed by endoglucanase: BH0603.
  Starch <=> Dextrin + Maltose (R02112, EC 3.2.1.1, 3.2.1.133). Catalysed by alpha-amylase: BH0413; cyclomaltodextrinase / maltogenic alpha-amylase / neopullulanase: BH2927.
  Maltose => D-Glucose. Maltose + H2O <=> 2 D-Glucose (R00028, EC 3.2.1.20). Catalysed by alpha-glucosidase: BH0704, BH3868.
  Maltose => Maltose 6'-phosphate. Protein N(pi)-phospho-L-histidine + Maltose <=> Protein histidine + Maltose 6'-phosphate (R04111, EC 2.7.1.208). Catalysed by sugar PTS system EIIA component: BH1515.
  Dextrin => D-Glucose. Dextrin + H2O <=> D-Glucose + Dextrin (R01791, EC 3.2.1.10). Catalysed by oligo-1,6-glucosidase: BH2903.
  Cyclomaltodextrin => Maltodextrin. Cyclomaltodextrin + H2O <=> Maltodextrin (R03122, EC 3.2.1.54). Catalysed by cyclomaltodextrinase / maltogenic alpha-amylase / neopullulanase: BH2927.
  Maltodextrin => Maltose. Maltodextrin + H2O <=> Maltose (R11262, EC 3.2.1.1, 3.2.1.133). Catalysed by alpha-amylase: BH0413; cyclomaltodextrinase / maltogenic alpha-amylase / neopullulanase: BH2927.
  Sucrose => D-Glucose + D-Fructose. Sucrose + H2O <=> D-Fructose + D-Glucose (R00801, EC 3.2.1.10, 3.2.1.20, 3.2.1.26). Catalysed by oligo-1,6-glucosidase: BH2903; alpha-glucosidase: BH0704, BH3868; beta-fructofuranosidase: sacA (BH1858).
  D-Fructose => D-Fructose 6-phosphate. ATP + D-Fructose <=> ADP + D-Fructose 6-phosphate (R00760, EC 2.7.1.4). Catalysed by fructokinase: BH1857.
  Sucrose => Sucrose 6-phosphate. Sucrose + Protein N(pi)-phospho-L-histidine <=> Sucrose 6-phosphate + Protein histidine (R00811, EC 2.7.1.211). Catalysed by sucrose PTS system EIIBCA or EIIBC component: BH3574, sacP (BH1856).
  Sucrose 6-phosphate => D-Fructose + D-Glucose 6-phosphate. Sucrose 6-phosphate + H2O <=> D-Fructose + D-Glucose 6-phosphate (R03921, EC 3.2.1.26). Catalysed by beta-fructofuranosidase: sacA.
  Isomaltose => D-Glucose. Isomaltose + H2O <=> alpha-D-Glucose + D-Glucose (R01718, EC 3.2.1.10). Catalysed by oligo-1,6-glucosidase: BH2903.
  beta-D-Glucoside => D-Glucose. beta-D-Glucoside + H2O <=> D-Glucose + ROH (R03527, EC 3.2.1.21). Catalysed by beta-glucosidase: BH1908; beta-glucosidase: bglA.

Compounds on the reference map, across all species
UDP-glucose; D-Glucose; D-Fructose 6-phosphate; Sucrose; D-Glucose 6-phosphate; D-Fructose; D-Glucose 1-phosphate; Cellobiose; Maltose; Isomaltose; Starch; Dextran; GDP-glucose; ADP-glucose; CDP-glucose; beta-D-Glucose 1-phosphate; alpha,alpha'-Trehalose 6-phosphate; Amylose; Dextrin; Cellulose; beta-D-Glucoside; 1,3-beta-D-Glucan; Cyclomaltodextrin; alpha,alpha-Trehalose; alpha-D-Glucose 1,6-bisphosphate; Levanbiose; Cellodextrin; Maltodextrin; Sucrose 6'-phosphate; Maltose 6'-phosphate; (2,1-beta-D-Fructosyl)n; 6-Phospho-beta-D-glucosyl-(1,4)-D-glucose; 3-Ketosucrose; Levan; 1-alpha-D-[(1->4)-alpha-D-Glucosyl](n-1)-alpha-D-glucopyranoside; Sucrose 6-phosphate; alpha-Maltose 1-phosphate

This pathway is Starch and sucrose metabolism - Halalkalibacterium halodurans.
KEGG pathway bha00500
Class: Metabolism > Carbohydrate metabolism

Modules complete in this genome
  Glycogen biosynthesis, glucose-1P => glycogen/starch (M00854)

Related pathways
  Glycolysis / Gluconeogenesis; Amino sugar and nucleotide sugar metabolism
